L-isoleucine biosynthesis in Lactococcus fujiensis JCM 16395

Class: Amino-acid biosynthesis. Proteins placed by automatic annotation (unreviewed entries).

Sub-pathway: L-isoleucine from 2-oxobutanoate
Step 4 of 4: branched-chain-amino-acid transaminase (EC 2.6.1.42). Genes: RT41_GL000398 (A0A2A5RJA9)
  L-isoleucine + 2-oxoglutarate = (S)-3-methyl-2-oxopentanoate + L-glutamate [RHEA:24801]
  L-leucine + 2-oxoglutarate = 4-methyl-2-oxopentanoate + L-glutamate [RHEA:18321]
  L-valine + 2-oxoglutarate = 3-methyl-2-oxobutanoate + L-glutamate [RHEA:24813]
